Bempedoic acid therapy in atherosclerosis and metabolic syndrome
Organism: Bos taurus. WikiPathways WP5500.
This pathway was inferred from Homo sapiens pathway WP5500.gpml (WP5500_r140917) with a 100.0% conversion rate.
Classified as: diabetes mellitus; atherosclerosis; non-alcoholic steatohepatitis; disease pathway; liver disease pathway; drug pathway; non-alcoholic fatty liver disease; hepatocyte

"Mechanisms of action of bempedoic acid. In the cytoplasm of hepatocytes, ACSVL1 converts bempedoic acid to bempedoyl-CoA that directly inhibits ACLY. This is a key enzyme responsible for generating acetyl-CoA and oxaloacetate from citric acid deriving from mitochondrial TCA cycle. Reduction of acetyl-CoA and oxaloacetate levels affects fatty acid and cholesterol synthesis as well as gluconeogenesis. In addition, bempedoic free acid activates the AMPK pathway, which downregulates key rate-limiting enzymes of lipid synthesis (ACC and HMGR) and glucose production (PEPCK and G6Pase). In the liver, the combination of ACLY inhibition and AMPK activation by bempedoic acid decreases cholesterol, FFA and glucose synthesis both by reducing precursor substrates and by downregulating key enzyme activities. Through this mechanism, bempedoic acid may improve dyslipidemia, hepatic steatosis, and diabetes. In skeletal muscle, bempedoic acid cannot be activated to bempedoyl-CoA because ACSVL1 is completely absent in this tissue. Thus, this drug does not promote myotoxicity associated with cholesterol synthesis inhibition, as statins can. In the immune cells and in other tissues, AMPK activation by bempedoic acid downregulates MAPK pro-inflammatory pathways leading to decreased cytokine, chemokine, and adhesion molecule synthesis. Through this mechanism, bempedoic acid decreases inflammation, hsCRP levels and may contribute to atherosclerosis and NASH prevention. Red T indicate inhibition; green arrow indicates activation; blue arrows indicate clinical targets. α-KG, α-ketoglutarate; ACLY, ATP-citrate lyase; ACSVL1, very long-chain acyl-CoA synthetase-1; AMPK, AMP-activated protein kinase; ACC, acetyl-CoA carboxylase; HMGCoA, 3-hydroxy-3-methylglutaryl coenzyme A; HMGR, 3-hydroxy-3-methylglutaryl-CoA reductase; G6Pase, glucose-6-phosphatase; PEPCK, phosphoenolpyruvate carboxykinase; TCA, tricarboxylic acid; FFA, free fatty acids; NAFLD, non-alcoholic fatty liver disease; NASH, non-alcoholic steatohepatitis; MAPK, mitogen-activated protein kinase; hsCRP, high-sensitivity C-reactive protein." Derived from Figure 1 in https://pmc.ncbi.nlm.nih.gov/articles/PMC9650075/, via PFOCR entryhttps://pfocr.wikipathways.org/figures/PMC9650075__fcvm-09-1028355-g001.html.

Interactions:
- Inflammation -> Atherosclerosis
- Bempedoic acid -> (PRKAA1, PRKAA2, PRKAB1, PRKAB2, PRKAG1, PRKAG2, PRKAG3)
- Bempedoic acid -> SLC27A2
- (PRKAA1, PRKAA2, PRKAB1, PRKAB2, PRKAG1, PRKAG2, PRKAG3) -| (MAPK1, MAPK9, MAPK12, MAPK3, MAPK10, MAPK13, MAPK8, MAPK11, MAPK14)
- (PRKAA1, PRKAA2, PRKAB1, PRKAB2, PRKAG1, PRKAG2, PRKAG3) -| (G6PC1, G6PC2, G6PC3)
- (PRKAA1, PRKAA2, PRKAB1, PRKAB2, PRKAG1, PRKAG2, PRKAG3) -| HMGA1
- (PRKAA1, PRKAA2, PRKAB1, PRKAB2, PRKAG1, PRKAG2, PRKAG3) -| PCK2
- (PRKAA1, PRKAA2, PRKAB1, PRKAB2, PRKAG1, PRKAG2, PRKAG3) -| (ACACA, ACACB (UNG))
- (MAPK1, MAPK9, MAPK12, MAPK3, MAPK10, MAPK13, MAPK8, MAPK11, MAPK14) -> (Inflammation, CRP)
- (G6PC1, G6PC2, G6PC3) -> Glucose
- Glucose -> (Diabetes, Insulin resistance)
- HMGA1 -> Sterol
- Sterol -> LDL-C
- LDL-C -> Atherosclerosis
- (ACACA, ACACB (UNG)) -> HMG-CoA
- HMG-CoA -> HMGA1
- HMG-CoA -> Malonyl-CoA
- Malonyl-CoA -> Free fatty acid
- Free fatty acid -> Trigylceride
- Free fatty acid -> NAFLD
- Trigylceride -> Atherosclerosis
- NAFLD -> NASH
- SLC27A2 -> Bempedoyl-CoA
- Bempedoyl-CoA -| ACLY
- ACLY -> Oxoloacetate
- ACLY -> Acetyl-CoA
- Oxoloacetate -> PCK2
- Acetyl-CoA -> (ACACA, ACACB (UNG))
- Citrate -> ACLY
- Citrate -> Alpha-KG
- Alpha-KG -> Succinyl-CoA
- Succinyl-CoA -> Oxoloacetate
- Oxoloacetate -> Citrate

Genes and proteins (26): G6PC1, G6PC2, PCK2, HMGA1, ACACA, UNG, SLC27A2, ACLY, MAPK1, G6PC3, MAPK9, MAPK12, MAPK3, MAPK10, MAPK13, MAPK8, MAPK11, MAPK14, PRKAA1, PRKAA2, PRKAB1, PRKAB2, PRKAG1, PRKAG2, PRKAG3, CRP

Metabolites: Bempedoyl-CoA, Acetyl-CoA, Oxoloacetate, HMG-CoA, Malonyl-CoA, Free fatty acid, LDL-C, Trigylceride, Atherosclerosis, Glucose, Citrate, Inflammation, Diabetes, Insulin resistance, NAFLD, NASH, Alpha-KG, Succinyl-CoA, Sterol, Bempedoic acid

Linked pathways: TCA cycle
Diagram labels: MAPK; Hepatocyte; AMPK; G6Pase
Notes on components:
- Bempedoyl-CoA: Searching found no adequate identifier for "Bempedoyl-COA"
- ACACA: "ACC" originally
- ACACB (UNG): "ACC" originally
- SLC27A2: "ACSVL1" originally
- CRP: "hsCRP" originally
References:
- Biolo G et al. (2022) Mechanism of action and therapeutic use of bempedoic acid in atherosclerosis and metabolic syndrome. Front Cardiovasc Med. PMID 36386319